Organism: Beta vulgaris subsp. vulgaris
Source: MapMan bin assignment (MapMan store resource 534)

Genes assigned to this bin (2):
- bv2_035170_njdp
- bv8_190590_hnzn

MapMan bin: Lipid metabolism > glycerolipid metabolism > phosphatidylcholine biosynthesis > aminoalcohol phosphotransferase
Identifier: 5.2.5.4
Parent bin: Lipid metabolism > glycerolipid metabolism > phosphatidylcholine biosynthesis
